Tetrahydrofolate biosynthesis in Endomicrobium proavitum

Class: Cofactor biosynthesis. Proteins placed by automatic annotation (unreviewed entries).

Other members. Genes: folK (Epro_0752, A0A0G3WHL3)
